L-threonine biosynthesis in Desulfosporosinus acididurans

Class: Amino-acid biosynthesis. Proteins placed by automatic annotation (unreviewed entries).

Sub-pathway: L-threonine from L-aspartate
Step 1 of 5: aspartate kinase (EC 2.7.2.4). Genes: ask_2 (DEAC_c34320, A0A0J1FP96)
  L-aspartate + ATP = 4-phospho-L-aspartate + ADP [RHEA:23776]
Step 2 of 5: aspartate-semialdehyde dehydrogenase (EC 1.2.1.11). Genes: asd (DEAC_c34310, A0A0J1FN66)
  L-aspartate 4-semialdehyde + phosphate + NADP(+) = 4-phospho-L-aspartate + NADPH + H(+) [RHEA:24284]
Step 3 of 5: homoserine dehydrogenase (EC 1.1.1.3). Genes: hom (DEAC_c15690, A0A0J1FRR3)
  L-homoserine + NADP(+) = L-aspartate 4-semialdehyde + NADPH + H(+) [RHEA:15761]
Step 4 of 5: homoserine kinase (EC 2.7.1.39). Genes: thrB (DEAC_c15700, A0A0J1INA8)
  L-homoserine + ATP = O-phospho-L-homoserine + ADP + H(+) [RHEA:13985]
Step 5 of 5: threonine synthase (EC 4.2.3.1). Genes: thrC_2 (DEAC_c41390, A0A0J1FKC1)
  O-phospho-L-homoserine + H2O = L-threonine + phosphate [RHEA:10840]
